Subunit: DEAF1
Organism: Homo sapiens

Predicted complexes listed under this subunit:
1. DEAF1, BSPRY [hu.MAP2, hu.MAP3]